Organism: Maritimibacter harenae. Proteins placed by automatic annotation (unreviewed entries).

Sub-pathway: betaine aldehyde from choline (cytochrome c reductase route)
Step 1 of 1: choline dehydrogenase (EC 1.1.99.1). Genes: betA (GQE99_01905, A0A845M215)
  choline + A = betaine aldehyde + AH2 [RHEA:17433]

Sub-pathway: betaine from betaine aldehyde
Step 1 of 1: betaine-aldehyde dehydrogenase (EC 1.2.1.8). Genes: betB (GQE99_01910, A0A845M091)
  betaine aldehyde + NAD(+) + H2O = glycine betaine + NADH + 2 H(+) [RHEA:15305]

Not placed at a step:
Other members. Genes: betI (GQE99_01920, A0A845LV58)

Pathway: betaine biosynthesis via choline pathway (amine and polyamine biosynthesis) in Maritimibacter harenae.
